Organism: Calamus simplicifolius
Source: MapMan bin assignment (PLAZA 5.0)

Genes assigned to this bin (4):
CALSI_Maker00010611, CALSI_Maker00024090, CALSI_Maker00024093, CALSI_Maker00041821

MapMan bin: Vesicle trafficking > endocytic trafficking > Retromer-mediated protein recycling > regulatory factor (SNX2)
Identifier: 22.4.2.3
Parent bin: Vesicle trafficking > endocytic trafficking > Retromer-mediated protein recycling
